Pathway: Histidine metabolism - Sphingopyxis macrogoltabida 203
KEGG pathway smaz00340
Organism: Sphingopyxis macrogoltabida 203 (Prokaryotes > Bacteria > Alphaproteobacteria > Sphingopyxis)
The steps and any description are KEGG's general ones. This genome's genes are matched to them by orthology.
Class: Metabolism > Amino acid metabolism

[Histidine biosynthesis, PRPP => histidine (module M00026, complete in this genome)]
1. 5-Phospho-alpha-D-ribose 1-diphosphate <=> 1-(5-Phospho-D-ribosyl)-ATP. 1-(5-Phospho-D-ribosyl)-ATP + Diphosphate <=> ATP + 5-Phospho-alpha-D-ribose 1-diphosphate (R01071, EC 2.4.2.17). Catalysed by ATP phosphoribosyltransferase: hisG (LH19_04895); ATP phosphoribosyltransferase regulatory subunit: LH19_02750.
2. 1-(5-Phospho-D-ribosyl)-ATP => Phosphoribosyl-AMP. 1-(5-Phospho-D-ribosyl)-ATP + H2O <=> Phosphoribosyl-AMP + Diphosphate (R04035, EC 3.6.1.31). Catalysed by phosphoribosyl-ATP pyrophosphohydrolase: LH19_22790.
3. Phosphoribosyl-AMP => 5-(5-Phospho-D-ribosylaminoformimino)-1-(5-phosphoribosyl)-imidazole-4-carboxamide. Phosphoribosyl-AMP + H2O <=> 5-(5-Phospho-D-ribosylaminoformimino)-1-(5-phosphoribosyl)-imidazole-4-carboxamide (R04037, EC 3.5.4.19). Catalysed by phosphoribosyl-AMP cyclohydrolase: LH19_08595.
4. 5-(5-Phospho-D-ribosylaminoformimino)-1-(5-phosphoribosyl)-imidazole-4-carboxamide <=> N-(5'-Phospho-D-1'-ribulosylformimino)-5-amino-1-(5''-phospho-D-ribosyl)-4-imidazolecarboxamide (R04640, EC 5.3.1.16). Catalysed by phosphoribosylformimino-5-aminoimidazole carboxamide ribotide isomerase: LH19_00540.
5. N-(5'-Phospho-D-1'-ribulosylformimino)-5-amino-1-(5''-phospho-D-ribosyl)-4-imidazolecarboxamide => D-erythro-1-(Imidazol-4-yl)glycerol 3-phosphate. N-(5'-Phospho-D-1'-ribulosylformimino)-5-amino-1-(5''-phospho-D-ribosyl)-4-imidazolecarboxamide + L-Glutamine <=> D-erythro-1-(Imidazol-4-yl)glycerol 3-phosphate + 1-(5'-Phosphoribosyl)-5-amino-4-imidazolecarboxamide + L-Glutamate (R04558, EC 4.3.2.10). Catalysed by imidazole glycerol-phosphate synthase subunit HisF: LH19_00545; imidazole glycerol-phosphate synthase subunit HisH: LH19_00535.
6. D-erythro-1-(Imidazol-4-yl)glycerol 3-phosphate => 3-(Imidazol-4-yl)-2-oxopropyl phosphate. D-erythro-1-(Imidazol-4-yl)glycerol 3-phosphate <=> 3-(Imidazol-4-yl)-2-oxopropyl phosphate + H2O (R03457, EC 4.2.1.19). Catalysed by imidazoleglycerol-phosphate dehydratase: LH19_00530.
7. 3-(Imidazol-4-yl)-2-oxopropyl phosphate <=> L-Histidinol phosphate. L-Histidinol phosphate + 2-Oxoglutarate <=> 3-(Imidazol-4-yl)-2-oxopropyl phosphate + L-Glutamate (R03243, EC 2.6.1.9). Catalysed by histidinol-phosphate aminotransferase: LH19_23740.
8. L-Histidinol phosphate => L-Histidinol. L-Histidinol phosphate + H2O <=> L-Histidinol + Orthophosphate (R03013, EC 3.1.3.15). Catalysed by histidinol-phosphatase: LH19_24260.
9. L-Histidinol => L-Histidinal. L-Histidinol + NAD+ <=> L-Histidinal + NADH + H+ (R03012, EC 1.1.1.23). Catalysed by histidinol dehydrogenase: LH19_04900.
10. L-Histidinal => L-Histidine. L-Histidinal + H2O + NAD+ <=> L-Histidine + NADH + H+ (R01163, EC 1.1.1.23). Catalysed by histidinol dehydrogenase: LH19_04900.

[Histidine degradation, histidine => N-formiminoglutamate => glutamate (module M00045, complete in this genome)]
1. L-Histidine => Urocanate. L-Histidine <=> Urocanate + Ammonia (R01168, EC 4.3.1.3). Catalysed by histidine ammonia-lyase: LH19_13775.
2. Urocanate => 4-Imidazolone-5-propanoate. 4-Imidazolone-5-propanoate <=> Urocanate + H2O (R02914, EC 4.2.1.49). Catalysed by urocanate hydratase: LH19_13785.
3. 4-Imidazolone-5-propanoate => N-Formimino-L-glutamate. 4-Imidazolone-5-propanoate + H2O <=> N-Formimino-L-glutamate (R02288, EC 3.5.2.7). Catalysed by imidazolonepropionase: LH19_13770.
4. N-Formimino-L-glutamate => N-Formyl-L-glutamate. N-Formimino-L-glutamate + H2O <=> N-Formyl-L-glutamate + Ammonia (R02286, EC 3.5.3.13). Catalysed by formimidoylglutamate deiminase: LH19_13765.
5. N-Formyl-L-glutamate => L-Glutamate. N-Formyl-L-glutamate + H2O <=> Formate + L-Glutamate (R00525, EC 3.5.1.68). Catalysed by N-formylglutamate deformylase: LH19_13780.

[Further reactions]
* L-Histidine => Hercynine. L-Histidine + 3 S-Adenosyl-L-methionine + H+ <=> Hercynine + 3 S-Adenosyl-L-homocysteine (R01169, EC 2.1.1.44). Catalysed by L-histidine Nalpha-methyltransferase: LH19_23055.
* Imidazole-4-acetaldehyde => Imidazole-4-acetate. Imidazole-4-acetaldehyde + NAD+ + H2O <=> Imidazole-4-acetate + NADH + H+ (R04065, EC 1.2.1.3). Catalysed by aldehyde dehydrogenase (NAD+): LH19_18800, LH19_12130, LH19_03040, LH19_26610, LH19_08300, LH19_08460, LH19_27255.
* N-Methylhistamine => Methylimidazole acetaldehyde. N-Methylhistamine + H2O + Oxygen <=> Methylimidazole acetaldehyde + Ammonia + Hydrogen peroxide (R04674, EC 1.4.3.4). Catalysed by monoamine oxidase: LH19_21290.

[Modules complete in this genome]
* Histidine biosynthesis, PRPP => histidine (M00026)
* Histidine degradation, histidine => N-formiminoglutamate => glutamate (M00045)
